A KEGG organism pathway
Organism: Corynebacterium afermentans subsp. lipophilum (Prokaryotes > Bacteria > Actinomycetota > Corynebacterium)
The steps and any description are KEGG's general ones. This genome's genes are matched to them by orthology.

## Genes
* wecA (CAFEL_04585): Decaprenyl-phosphate N-acetylglucosaminephosphotransferase [K02851; EC 2.7.8.33, 2.7.8.35]

This pathway is O-Antigen repeat unit biosynthesis - Corynebacterium afermentans subsp. lipophilum.
KEGG pathway cafe00542
Class: Metabolism > Glycan biosynthesis and metabolism
